# evm_27.TU.AmTr_v1.0_scaffold00024.47 targets (part 15 of 15)

Organism: Amborella trichopoda
Source: PlantRegMap
Method: promoter scan with the factor's binding motif, no further support

Genes with the motif in their promoter, continued:
evm_27.TU.AmTr_v1.0_scaffold00182.27, evm_27.TU.AmTr_v1.0_scaffold00182.29, evm_27.TU.AmTr_v1.0_scaffold00182.3, evm_27.TU.AmTr_v1.0_scaffold00182.32, evm_27.TU.AmTr_v1.0_scaffold00182.33, evm_27.TU.AmTr_v1.0_scaffold00182.4, evm_27.TU.AmTr_v1.0_scaffold00182.5, evm_27.TU.AmTr_v1.0_scaffold00182.7, evm_27.TU.AmTr_v1.0_scaffold00182.8, evm_27.TU.AmTr_v1.0_scaffold00183.1, evm_27.TU.AmTr_v1.0_scaffold00183.14, evm_27.TU.AmTr_v1.0_scaffold00183.2, evm_27.TU.AmTr_v1.0_scaffold00183.21, evm_27.TU.AmTr_v1.0_scaffold00183.22, evm_27.TU.AmTr_v1.0_scaffold00183.23, evm_27.TU.AmTr_v1.0_scaffold00183.24, evm_27.TU.AmTr_v1.0_scaffold00183.25, evm_27.TU.AmTr_v1.0_scaffold00183.27, evm_27.TU.AmTr_v1.0_scaffold00183.7, evm_27.TU.AmTr_v1.0_scaffold00183.8, evm_27.TU.AmTr_v1.0_scaffold00184.1, evm_27.TU.AmTr_v1.0_scaffold00184.11, evm_27.TU.AmTr_v1.0_scaffold00184.14, evm_27.TU.AmTr_v1.0_scaffold00184.19, evm_27.TU.AmTr_v1.0_scaffold00184.20,
evm_27.TU.AmTr_v1.0_scaffold00184.23, evm_27.TU.AmTr_v1.0_scaffold00184.24, evm_27.TU.AmTr_v1.0_scaffold00184.25, evm_27.TU.AmTr_v1.0_scaffold00184.3, evm_27.TU.AmTr_v1.0_scaffold00184.6, evm_27.TU.AmTr_v1.0_scaffold00184.8, evm_27.TU.AmTr_v1.0_scaffold00185.1, evm_27.TU.AmTr_v1.0_scaffold00185.14, evm_27.TU.AmTr_v1.0_scaffold00185.15, evm_27.TU.AmTr_v1.0_scaffold00185.16, evm_27.TU.AmTr_v1.0_scaffold00185.17, evm_27.TU.AmTr_v1.0_scaffold00185.23, evm_27.TU.AmTr_v1.0_scaffold00185.8, evm_27.TU.AmTr_v1.0_scaffold00186.1, evm_27.TU.AmTr_v1.0_scaffold00186.14, evm_27.TU.AmTr_v1.0_scaffold00186.15, evm_27.TU.AmTr_v1.0_scaffold00186.16, evm_27.TU.AmTr_v1.0_scaffold00186.19, evm_27.TU.AmTr_v1.0_scaffold00186.2, evm_27.TU.AmTr_v1.0_scaffold00186.20, evm_27.TU.AmTr_v1.0_scaffold00186.21, evm_27.TU.AmTr_v1.0_scaffold00186.22, evm_27.TU.AmTr_v1.0_scaffold00186.4, evm_27.TU.AmTr_v1.0_scaffold00186.6, evm_27.TU.AmTr_v1.0_scaffold00186.7,
evm_27.TU.AmTr_v1.0_scaffold00187.1, evm_27.TU.AmTr_v1.0_scaffold00188.1, evm_27.TU.AmTr_v1.0_scaffold00188.3, evm_27.TU.AmTr_v1.0_scaffold00188.7, evm_27.TU.AmTr_v1.0_scaffold00189.3, evm_27.TU.AmTr_v1.0_scaffold00189.5, evm_27.TU.AmTr_v1.0_scaffold00189.6, evm_27.TU.AmTr_v1.0_scaffold00190.1, evm_27.TU.AmTr_v1.0_scaffold00190.12, evm_27.TU.AmTr_v1.0_scaffold00190.13, evm_27.TU.AmTr_v1.0_scaffold00190.16, evm_27.TU.AmTr_v1.0_scaffold00190.17, evm_27.TU.AmTr_v1.0_scaffold00190.18, evm_27.TU.AmTr_v1.0_scaffold00190.3, evm_27.TU.AmTr_v1.0_scaffold00190.4, evm_27.TU.AmTr_v1.0_scaffold00190.5, evm_27.TU.AmTr_v1.0_scaffold00190.9, evm_27.TU.AmTr_v1.0_scaffold00191.2, evm_27.TU.AmTr_v1.0_scaffold00191.8, evm_27.TU.AmTr_v1.0_scaffold00192.1, evm_27.TU.AmTr_v1.0_scaffold00192.2, evm_27.TU.AmTr_v1.0_scaffold00192.3, evm_27.TU.AmTr_v1.0_scaffold00192.4, evm_27.TU.AmTr_v1.0_scaffold00192.6, evm_27.TU.AmTr_v1.0_scaffold00192.7,
evm_27.TU.AmTr_v1.0_scaffold00193.1, evm_27.TU.AmTr_v1.0_scaffold00193.14, evm_27.TU.AmTr_v1.0_scaffold00193.15, evm_27.TU.AmTr_v1.0_scaffold00193.3, evm_27.TU.AmTr_v1.0_scaffold00193.8, evm_27.TU.AmTr_v1.0_scaffold00194.24, evm_27.TU.AmTr_v1.0_scaffold00194.6, evm_27.TU.AmTr_v1.0_scaffold00196.1, evm_27.TU.AmTr_v1.0_scaffold00196.2, evm_27.TU.AmTr_v1.0_scaffold00196.3, evm_27.TU.AmTr_v1.0_scaffold00197.10, evm_27.TU.AmTr_v1.0_scaffold00197.11, evm_27.TU.AmTr_v1.0_scaffold00197.12, evm_27.TU.AmTr_v1.0_scaffold00197.14, evm_27.TU.AmTr_v1.0_scaffold00197.15, evm_27.TU.AmTr_v1.0_scaffold00197.17, evm_27.TU.AmTr_v1.0_scaffold00197.18, evm_27.TU.AmTr_v1.0_scaffold00197.22, evm_27.TU.AmTr_v1.0_scaffold00197.4, evm_27.TU.AmTr_v1.0_scaffold00197.6, evm_27.TU.AmTr_v1.0_scaffold00197.7, evm_27.TU.AmTr_v1.0_scaffold00197.8, evm_27.TU.AmTr_v1.0_scaffold00198.1, evm_27.TU.AmTr_v1.0_scaffold00198.3, evm_27.TU.AmTr_v1.0_scaffold00199.10,
evm_27.TU.AmTr_v1.0_scaffold00199.11, evm_27.TU.AmTr_v1.0_scaffold00199.12, evm_27.TU.AmTr_v1.0_scaffold00199.15, evm_27.TU.AmTr_v1.0_scaffold00199.2, evm_27.TU.AmTr_v1.0_scaffold00199.4, evm_27.TU.AmTr_v1.0_scaffold00199.5, evm_27.TU.AmTr_v1.0_scaffold00199.6, evm_27.TU.AmTr_v1.0_scaffold00199.7, evm_27.TU.AmTr_v1.0_scaffold00199.9, evm_27.TU.AmTr_v1.0_scaffold00200.14, evm_27.TU.AmTr_v1.0_scaffold00200.15, evm_27.TU.AmTr_v1.0_scaffold00200.3, evm_27.TU.AmTr_v1.0_scaffold00200.8, evm_27.TU.AmTr_v1.0_scaffold00200.9, evm_27.TU.AmTr_v1.0_scaffold00201.6, evm_27.TU.AmTr_v1.0_scaffold00202.1, evm_27.TU.AmTr_v1.0_scaffold00202.3, evm_27.TU.AmTr_v1.0_scaffold00202.4, evm_27.TU.AmTr_v1.0_scaffold00202.5, evm_27.TU.AmTr_v1.0_scaffold00202.6, evm_27.TU.AmTr_v1.0_scaffold00202.7, evm_27.TU.AmTr_v1.0_scaffold00203.11, evm_27.TU.AmTr_v1.0_scaffold00203.16, evm_27.TU.AmTr_v1.0_scaffold00203.19, evm_27.TU.AmTr_v1.0_scaffold00203.2,
evm_27.TU.AmTr_v1.0_scaffold00203.3, evm_27.TU.AmTr_v1.0_scaffold00203.4, evm_27.TU.AmTr_v1.0_scaffold00203.5, evm_27.TU.AmTr_v1.0_scaffold00203.6, evm_27.TU.AmTr_v1.0_scaffold00203.7, evm_27.TU.AmTr_v1.0_scaffold00204.10, evm_27.TU.AmTr_v1.0_scaffold00204.11, evm_27.TU.AmTr_v1.0_scaffold00204.13, evm_27.TU.AmTr_v1.0_scaffold00204.14, evm_27.TU.AmTr_v1.0_scaffold00204.5, evm_27.TU.AmTr_v1.0_scaffold00204.6, evm_27.TU.AmTr_v1.0_scaffold00204.7, evm_27.TU.AmTr_v1.0_scaffold00205.1, evm_27.TU.AmTr_v1.0_scaffold00205.5, evm_27.TU.AmTr_v1.0_scaffold00206.3, evm_27.TU.AmTr_v1.0_scaffold00206.4, evm_27.TU.AmTr_v1.0_scaffold00206.5, evm_27.TU.AmTr_v1.0_scaffold00206.6, evm_27.TU.AmTr_v1.0_scaffold00207.3, evm_27.TU.AmTr_v1.0_scaffold00208.1, evm_27.TU.AmTr_v1.0_scaffold00209.2, evm_27.TU.AmTr_v1.0_scaffold00209.4, evm_27.TU.AmTr_v1.0_scaffold00209.6, evm_27.TU.AmTr_v1.0_scaffold00209.7, evm_27.TU.AmTr_v1.0_scaffold00209.8,
evm_27.TU.AmTr_v1.0_scaffold00210.1, evm_27.TU.AmTr_v1.0_scaffold00210.3, evm_27.TU.AmTr_v1.0_scaffold00210.6, evm_27.TU.AmTr_v1.0_scaffold00211.2, evm_27.TU.AmTr_v1.0_scaffold00211.5, evm_27.TU.AmTr_v1.0_scaffold00213.11, evm_27.TU.AmTr_v1.0_scaffold00213.3, evm_27.TU.AmTr_v1.0_scaffold00213.5, evm_27.TU.AmTr_v1.0_scaffold00214.2, evm_27.TU.AmTr_v1.0_scaffold00214.3, evm_27.TU.AmTr_v1.0_scaffold00215.2, evm_27.TU.AmTr_v1.0_scaffold00216.3, evm_27.TU.AmTr_v1.0_scaffold00216.5, evm_27.TU.AmTr_v1.0_scaffold00217.10, evm_27.TU.AmTr_v1.0_scaffold00217.2, evm_27.TU.AmTr_v1.0_scaffold00217.3, evm_27.TU.AmTr_v1.0_scaffold00217.4, evm_27.TU.AmTr_v1.0_scaffold00218.3, evm_27.TU.AmTr_v1.0_scaffold00218.4, evm_27.TU.AmTr_v1.0_scaffold00218.8, evm_27.TU.AmTr_v1.0_scaffold00219.1, evm_27.TU.AmTr_v1.0_scaffold00220.1, evm_27.TU.AmTr_v1.0_scaffold00220.2, evm_27.TU.AmTr_v1.0_scaffold00221.1, evm_27.TU.AmTr_v1.0_scaffold00221.3,
evm_27.TU.AmTr_v1.0_scaffold00221.4, evm_27.TU.AmTr_v1.0_scaffold00221.5, evm_27.TU.AmTr_v1.0_scaffold00221.7, evm_27.TU.AmTr_v1.0_scaffold00223.3, evm_27.TU.AmTr_v1.0_scaffold00224.2, evm_27.TU.AmTr_v1.0_scaffold00224.3, evm_27.TU.AmTr_v1.0_scaffold00224.5, evm_27.TU.AmTr_v1.0_scaffold00224.8, evm_27.TU.AmTr_v1.0_scaffold00226.3, evm_27.TU.AmTr_v1.0_scaffold00226.5, evm_27.TU.AmTr_v1.0_scaffold00226.6, evm_27.TU.AmTr_v1.0_scaffold00226.7, evm_27.TU.AmTr_v1.0_scaffold00227.1, evm_27.TU.AmTr_v1.0_scaffold00227.3, evm_27.TU.AmTr_v1.0_scaffold00227.4, evm_27.TU.AmTr_v1.0_scaffold00227.5, evm_27.TU.AmTr_v1.0_scaffold00228.1, evm_27.TU.AmTr_v1.0_scaffold00232.2, evm_27.TU.AmTr_v1.0_scaffold00234.1, evm_27.TU.AmTr_v1.0_scaffold00234.4, evm_27.TU.AmTr_v1.0_scaffold00235.1, evm_27.TU.AmTr_v1.0_scaffold00235.2, evm_27.TU.AmTr_v1.0_scaffold00235.3, evm_27.TU.AmTr_v1.0_scaffold00235.8, evm_27.TU.AmTr_v1.0_scaffold00237.1,
evm_27.TU.AmTr_v1.0_scaffold00239.1, evm_27.TU.AmTr_v1.0_scaffold00239.2, evm_27.TU.AmTr_v1.0_scaffold00239.3, evm_27.TU.AmTr_v1.0_scaffold00240.2, evm_27.TU.AmTr_v1.0_scaffold00240.3, evm_27.TU.AmTr_v1.0_scaffold00241.3, evm_27.TU.AmTr_v1.0_scaffold00245.1, evm_27.TU.AmTr_v1.0_scaffold00245.2, evm_27.TU.AmTr_v1.0_scaffold00246.3, evm_27.TU.AmTr_v1.0_scaffold00248.3, evm_27.TU.AmTr_v1.0_scaffold00249.1, evm_27.TU.AmTr_v1.0_scaffold00256.1, evm_27.TU.AmTr_v1.0_scaffold00263.1, evm_27.TU.AmTr_v1.0_scaffold00263.2, evm_27.TU.AmTr_v1.0_scaffold00263.4, evm_27.TU.AmTr_v1.0_scaffold00263.5, evm_27.TU.AmTr_v1.0_scaffold00263.6, evm_27.TU.AmTr_v1.0_scaffold00264.2, evm_27.TU.AmTr_v1.0_scaffold00264.3, evm_27.TU.AmTr_v1.0_scaffold00268.2, evm_27.TU.AmTr_v1.0_scaffold00268.5, evm_27.TU.AmTr_v1.0_scaffold00268.7, evm_27.TU.AmTr_v1.0_scaffold00269.4, evm_27.TU.AmTr_v1.0_scaffold00269.5, evm_27.TU.AmTr_v1.0_scaffold00270.3,
evm_27.TU.AmTr_v1.0_scaffold00271.2, evm_27.TU.AmTr_v1.0_scaffold00278.1, evm_27.TU.AmTr_v1.0_scaffold00278.2, evm_27.TU.AmTr_v1.0_scaffold00279.1, evm_27.TU.AmTr_v1.0_scaffold00284.1, evm_27.TU.AmTr_v1.0_scaffold00285.2, evm_27.TU.AmTr_v1.0_scaffold00287.1, evm_27.TU.AmTr_v1.0_scaffold00287.2, evm_27.TU.AmTr_v1.0_scaffold00287.3, evm_27.TU.AmTr_v1.0_scaffold00294.2, evm_27.TU.AmTr_v1.0_scaffold00300.1, evm_27.TU.AmTr_v1.0_scaffold00303.2, evm_27.TU.AmTr_v1.0_scaffold00305.1, evm_27.TU.AmTr_v1.0_scaffold00306.1, evm_27.TU.AmTr_v1.0_scaffold00313.1, evm_27.TU.AmTr_v1.0_scaffold00314.1, evm_27.TU.AmTr_v1.0_scaffold00315.1, evm_27.TU.AmTr_v1.0_scaffold00315.2, evm_27.TU.AmTr_v1.0_scaffold00316.3, evm_27.TU.AmTr_v1.0_scaffold00319.2, evm_27.TU.AmTr_v1.0_scaffold00320.1, evm_27.TU.AmTr_v1.0_scaffold00322.2, evm_27.TU.AmTr_v1.0_scaffold00322.3, evm_27.TU.AmTr_v1.0_scaffold00325.4, evm_27.TU.AmTr_v1.0_scaffold00328.3,
evm_27.TU.AmTr_v1.0_scaffold00335.1, evm_27.TU.AmTr_v1.0_scaffold00337.2, evm_27.TU.AmTr_v1.0_scaffold00338.1, evm_27.TU.AmTr_v1.0_scaffold00339.1, evm_27.TU.AmTr_v1.0_scaffold00339.5, evm_27.TU.AmTr_v1.0_scaffold00340.1, evm_27.TU.AmTr_v1.0_scaffold00342.3, evm_27.TU.AmTr_v1.0_scaffold00343.4, evm_27.TU.AmTr_v1.0_scaffold00349.1, evm_27.TU.AmTr_v1.0_scaffold00349.2, evm_27.TU.AmTr_v1.0_scaffold00349.3, evm_27.TU.AmTr_v1.0_scaffold00352.2, evm_27.TU.AmTr_v1.0_scaffold00353.2, evm_27.TU.AmTr_v1.0_scaffold00353.4, evm_27.TU.AmTr_v1.0_scaffold00355.1, evm_27.TU.AmTr_v1.0_scaffold00357.2, evm_27.TU.AmTr_v1.0_scaffold00357.3, evm_27.TU.AmTr_v1.0_scaffold00364.1, evm_27.TU.AmTr_v1.0_scaffold00366.1, evm_27.TU.AmTr_v1.0_scaffold00366.2, evm_27.TU.AmTr_v1.0_scaffold00374.2, evm_27.TU.AmTr_v1.0_scaffold00378.1, evm_27.TU.AmTr_v1.0_scaffold00384.1, evm_27.TU.AmTr_v1.0_scaffold00384.2, evm_27.TU.AmTr_v1.0_scaffold00389.3,
evm_27.TU.AmTr_v1.0_scaffold00391.1, evm_27.TU.AmTr_v1.0_scaffold00403.2, evm_27.TU.AmTr_v1.0_scaffold00404.1, evm_27.TU.AmTr_v1.0_scaffold00405.1, evm_27.TU.AmTr_v1.0_scaffold00407.2, evm_27.TU.AmTr_v1.0_scaffold00408.1, evm_27.TU.AmTr_v1.0_scaffold00417.1, evm_27.TU.AmTr_v1.0_scaffold00420.2, evm_27.TU.AmTr_v1.0_scaffold00423.1, evm_27.TU.AmTr_v1.0_scaffold00427.3, evm_27.TU.AmTr_v1.0_scaffold00430.1, evm_27.TU.AmTr_v1.0_scaffold00433.1, evm_27.TU.AmTr_v1.0_scaffold00433.2, evm_27.TU.AmTr_v1.0_scaffold00435.1, evm_27.TU.AmTr_v1.0_scaffold00441.1, evm_27.TU.AmTr_v1.0_scaffold00445.1, evm_27.TU.AmTr_v1.0_scaffold00451.1, evm_27.TU.AmTr_v1.0_scaffold00463.1, evm_27.TU.AmTr_v1.0_scaffold00474.1, evm_27.TU.AmTr_v1.0_scaffold00479.1, evm_27.TU.AmTr_v1.0_scaffold00479.3, evm_27.TU.AmTr_v1.0_scaffold00486.1, evm_27.TU.AmTr_v1.0_scaffold00486.2, evm_27.TU.AmTr_v1.0_scaffold00486.3, evm_27.TU.AmTr_v1.0_scaffold00487.1,
evm_27.TU.AmTr_v1.0_scaffold00490.1, evm_27.TU.AmTr_v1.0_scaffold00493.1, evm_27.TU.AmTr_v1.0_scaffold00498.1, evm_27.TU.AmTr_v1.0_scaffold00511.1, evm_27.TU.AmTr_v1.0_scaffold00512.1, evm_27.TU.AmTr_v1.0_scaffold00522.1, evm_27.TU.AmTr_v1.0_scaffold00530.1, evm_27.TU.AmTr_v1.0_scaffold00534.1, evm_27.TU.AmTr_v1.0_scaffold00543.2, evm_27.TU.AmTr_v1.0_scaffold00547.1, evm_27.TU.AmTr_v1.0_scaffold00549.1, evm_27.TU.AmTr_v1.0_scaffold00559.1, evm_27.TU.AmTr_v1.0_scaffold00566.1, evm_27.TU.AmTr_v1.0_scaffold00585.2, evm_27.TU.AmTr_v1.0_scaffold00602.1, evm_27.TU.AmTr_v1.0_scaffold00610.1, evm_27.TU.AmTr_v1.0_scaffold00612.2, evm_27.TU.AmTr_v1.0_scaffold00613.1, evm_27.TU.AmTr_v1.0_scaffold00631.1, evm_27.TU.AmTr_v1.0_scaffold00655.1, evm_27.TU.AmTr_v1.0_scaffold00658.1, evm_27.TU.AmTr_v1.0_scaffold00667.1, evm_27.TU.AmTr_v1.0_scaffold00669.1, evm_27.TU.AmTr_v1.0_scaffold00682.1, evm_27.TU.AmTr_v1.0_scaffold00685.1,
evm_27.TU.AmTr_v1.0_scaffold00705.1, evm_27.TU.AmTr_v1.0_scaffold00711.1, evm_27.TU.AmTr_v1.0_scaffold00721.1, evm_27.TU.AmTr_v1.0_scaffold00743.1, evm_27.TU.AmTr_v1.0_scaffold00815.1, evm_27.TU.AmTr_v1.0_scaffold00835.1, evm_27.TU.AmTr_v1.0_scaffold00850.1, evm_27.TU.AmTr_v1.0_scaffold00858.1, evm_27.TU.AmTr_v1.0_scaffold00868.1, evm_27.TU.AmTr_v1.0_scaffold00885.1, evm_27.TU.AmTr_v1.0_scaffold00888.1, evm_27.TU.AmTr_v1.0_scaffold00925.1, evm_27.TU.AmTr_v1.0_scaffold00934.1, evm_27.TU.AmTr_v1.0_scaffold00940.1, evm_27.TU.AmTr_v1.0_scaffold00944.1, evm_27.TU.AmTr_v1.0_scaffold00946.1, evm_27.TU.AmTr_v1.0_scaffold00965.1, evm_27.TU.AmTr_v1.0_scaffold00978.1, evm_27.TU.AmTr_v1.0_scaffold00981.1, evm_27.TU.AmTr_v1.0_scaffold00990.1, evm_27.TU.AmTr_v1.0_scaffold00997.1, evm_27.TU.AmTr_v1.0_scaffold01004.1, evm_27.TU.AmTr_v1.0_scaffold01006.1, evm_27.TU.AmTr_v1.0_scaffold01006.2, evm_27.TU.AmTr_v1.0_scaffold01010.1,
evm_27.TU.AmTr_v1.0_scaffold01016.1, evm_27.TU.AmTr_v1.0_scaffold01033.1, evm_27.TU.AmTr_v1.0_scaffold01036.1, evm_27.TU.AmTr_v1.0_scaffold01045.1, evm_27.TU.AmTr_v1.0_scaffold01058.1, evm_27.TU.AmTr_v1.0_scaffold01067.1, evm_27.TU.AmTr_v1.0_scaffold01072.1, evm_27.TU.AmTr_v1.0_scaffold01092.2, evm_27.TU.AmTr_v1.0_scaffold01132.1, evm_27.TU.AmTr_v1.0_scaffold01134.1, evm_27.TU.AmTr_v1.0_scaffold01142.1, evm_27.TU.AmTr_v1.0_scaffold01143.1, evm_27.TU.AmTr_v1.0_scaffold01168.1, evm_27.TU.AmTr_v1.0_scaffold01171.1, evm_27.TU.AmTr_v1.0_scaffold01186.1, evm_27.TU.AmTr_v1.0_scaffold01199.1, evm_27.TU.AmTr_v1.0_scaffold01206.1, evm_27.TU.AmTr_v1.0_scaffold01216.1, evm_27.TU.AmTr_v1.0_scaffold01218.1, evm_27.TU.AmTr_v1.0_scaffold01234.1, evm_27.TU.AmTr_v1.0_scaffold01243.1, evm_27.TU.AmTr_v1.0_scaffold01258.1, evm_27.TU.AmTr_v1.0_scaffold01293.1, evm_27.TU.AmTr_v1.0_scaffold01296.1, evm_27.TU.AmTr_v1.0_scaffold01321.1,
evm_27.TU.AmTr_v1.0_scaffold01332.1, evm_27.TU.AmTr_v1.0_scaffold01334.1, evm_27.TU.AmTr_v1.0_scaffold01360.1, evm_27.TU.AmTr_v1.0_scaffold01364.1, evm_27.TU.AmTr_v1.0_scaffold01371.1, evm_27.TU.AmTr_v1.0_scaffold01384.1, evm_27.TU.AmTr_v1.0_scaffold01410.1, evm_27.TU.AmTr_v1.0_scaffold01414.1, evm_27.TU.AmTr_v1.0_scaffold01428.1, evm_27.TU.AmTr_v1.0_scaffold01433.1, evm_27.TU.AmTr_v1.0_scaffold01463.1, evm_27.TU.AmTr_v1.0_scaffold01475.1, evm_27.TU.AmTr_v1.0_scaffold01487.1, evm_27.TU.AmTr_v1.0_scaffold01490.1, evm_27.TU.AmTr_v1.0_scaffold01507.1, evm_27.TU.AmTr_v1.0_scaffold01520.1, evm_27.TU.AmTr_v1.0_scaffold01527.1, evm_27.TU.AmTr_v1.0_scaffold01536.1, evm_27.TU.AmTr_v1.0_scaffold01542.1, evm_27.TU.AmTr_v1.0_scaffold01571.1, evm_27.TU.AmTr_v1.0_scaffold01573.1, evm_27.TU.AmTr_v1.0_scaffold01576.1, evm_27.TU.AmTr_v1.0_scaffold01597.1, evm_27.TU.AmTr_v1.0_scaffold01624.1, evm_27.TU.AmTr_v1.0_scaffold01637.1,
evm_27.TU.AmTr_v1.0_scaffold01680.2, evm_27.TU.AmTr_v1.0_scaffold01703.1, evm_27.TU.AmTr_v1.0_scaffold01717.1, evm_27.TU.AmTr_v1.0_scaffold01723.1, evm_27.TU.AmTr_v1.0_scaffold01740.1, evm_27.TU.AmTr_v1.0_scaffold01768.1, evm_27.TU.AmTr_v1.0_scaffold01770.1, evm_27.TU.AmTr_v1.0_scaffold01775.2, evm_27.TU.AmTr_v1.0_scaffold01811.1, evm_27.TU.AmTr_v1.0_scaffold01839.1, evm_27.TU.AmTr_v1.0_scaffold01861.1, evm_27.TU.AmTr_v1.0_scaffold01894.1, evm_27.TU.AmTr_v1.0_scaffold01903.1, evm_27.TU.AmTr_v1.0_scaffold01905.1, evm_27.TU.AmTr_v1.0_scaffold01922.1, evm_27.TU.AmTr_v1.0_scaffold01925.1, evm_27.TU.AmTr_v1.0_scaffold01935.1, evm_27.TU.AmTr_v1.0_scaffold01945.2, evm_27.TU.AmTr_v1.0_scaffold01954.1, evm_27.TU.AmTr_v1.0_scaffold01989.1, evm_27.TU.AmTr_v1.0_scaffold02015.1, evm_27.TU.AmTr_v1.0_scaffold02017.1, evm_27.TU.AmTr_v1.0_scaffold02018.1, evm_27.TU.AmTr_v1.0_scaffold02064.1, evm_27.TU.AmTr_v1.0_scaffold02071.2,
evm_27.TU.AmTr_v1.0_scaffold02081.1, evm_27.TU.AmTr_v1.0_scaffold02086.1, evm_27.TU.AmTr_v1.0_scaffold02101.1, evm_27.TU.AmTr_v1.0_scaffold02104.1, evm_27.TU.AmTr_v1.0_scaffold02137.1, evm_27.TU.AmTr_v1.0_scaffold02144.1, evm_27.TU.AmTr_v1.0_scaffold02147.1, evm_27.TU.AmTr_v1.0_scaffold02173.2, evm_27.TU.AmTr_v1.0_scaffold02179.1, evm_27.TU.AmTr_v1.0_scaffold02191.1, evm_27.TU.AmTr_v1.0_scaffold02209.1, evm_27.TU.AmTr_v1.0_scaffold02234.1, evm_27.TU.AmTr_v1.0_scaffold02272.1, evm_27.TU.AmTr_v1.0_scaffold02280.1, evm_27.TU.AmTr_v1.0_scaffold02293.1, evm_27.TU.AmTr_v1.0_scaffold02345.1, evm_27.TU.AmTr_v1.0_scaffold02362.1, evm_27.TU.AmTr_v1.0_scaffold02365.1, evm_27.TU.AmTr_v1.0_scaffold02393.1, evm_27.TU.AmTr_v1.0_scaffold02394.1, evm_27.TU.AmTr_v1.0_scaffold02405.1, evm_27.TU.AmTr_v1.0_scaffold02407.1, evm_27.TU.AmTr_v1.0_scaffold02443.1, evm_27.TU.AmTr_v1.0_scaffold02445.1, evm_27.TU.AmTr_v1.0_scaffold02449.1,
evm_27.TU.AmTr_v1.0_scaffold02461.1, evm_27.TU.AmTr_v1.0_scaffold02462.1, evm_27.TU.AmTr_v1.0_scaffold02486.1, evm_27.TU.AmTr_v1.0_scaffold02491.1, evm_27.TU.AmTr_v1.0_scaffold02547.1, evm_27.TU.AmTr_v1.0_scaffold02587.1, evm_27.TU.AmTr_v1.0_scaffold02607.1, evm_27.TU.AmTr_v1.0_scaffold02613.1, evm_27.TU.AmTr_v1.0_scaffold02647.1, evm_27.TU.AmTr_v1.0_scaffold02674.1, evm_27.TU.AmTr_v1.0_scaffold02716.1, evm_27.TU.AmTr_v1.0_scaffold02740.1, evm_27.TU.AmTr_v1.0_scaffold02744.1, evm_27.TU.AmTr_v1.0_scaffold02769.1, evm_27.TU.AmTr_v1.0_scaffold02857.1, evm_27.TU.AmTr_v1.0_scaffold02859.1, evm_27.TU.AmTr_v1.0_scaffold02880.1, evm_27.TU.AmTr_v1.0_scaffold02886.1, evm_27.TU.AmTr_v1.0_scaffold02888.1, evm_27.TU.AmTr_v1.0_scaffold02905.1, evm_27.TU.AmTr_v1.0_scaffold02913.1, evm_27.TU.AmTr_v1.0_scaffold02918.1, evm_27.TU.AmTr_v1.0_scaffold02927.1, evm_27.TU.AmTr_v1.0_scaffold02986.1, evm_27.TU.AmTr_v1.0_scaffold03052.1,
evm_27.TU.AmTr_v1.0_scaffold03113.1, evm_27.TU.AmTr_v1.0_scaffold03138.1, evm_27.TU.AmTr_v1.0_scaffold03150.1, evm_27.TU.AmTr_v1.0_scaffold03168.1, evm_27.TU.AmTr_v1.0_scaffold03191.1, evm_27.TU.AmTr_v1.0_scaffold03205.1, evm_27.TU.AmTr_v1.0_scaffold03232.1, evm_27.TU.AmTr_v1.0_scaffold03254.1, evm_27.TU.AmTr_v1.0_scaffold03266.1, evm_27.TU.AmTr_v1.0_scaffold03283.1, evm_27.TU.AmTr_v1.0_scaffold03306.1, evm_27.TU.AmTr_v1.0_scaffold03307.1, evm_27.TU.AmTr_v1.0_scaffold03326.1, evm_27.TU.AmTr_v1.0_scaffold03350.1, evm_27.TU.AmTr_v1.0_scaffold03381.1, evm_27.TU.AmTr_v1.0_scaffold03397.1, evm_27.TU.AmTr_v1.0_scaffold03415.1, evm_27.TU.AmTr_v1.0_scaffold03418.1, evm_27.TU.AmTr_v1.0_scaffold03422.1, evm_27.TU.AmTr_v1.0_scaffold03448.1, evm_27.TU.AmTr_v1.0_scaffold03452.1, evm_27.TU.AmTr_v1.0_scaffold03462.1, evm_27.TU.AmTr_v1.0_scaffold03505.1, evm_27.TU.AmTr_v1.0_scaffold03508.1, evm_27.TU.AmTr_v1.0_scaffold03549.1,
evm_27.TU.AmTr_v1.0_scaffold03561.1, evm_27.TU.AmTr_v1.0_scaffold03589.1, evm_27.TU.AmTr_v1.0_scaffold03610.1, evm_27.TU.AmTr_v1.0_scaffold03617.1, evm_27.TU.AmTr_v1.0_scaffold03662.1, evm_27.TU.AmTr_v1.0_scaffold03676.1, evm_27.TU.AmTr_v1.0_scaffold03692.1, evm_27.TU.AmTr_v1.0_scaffold03703.1, evm_27.TU.AmTr_v1.0_scaffold03745.1, evm_27.TU.AmTr_v1.0_scaffold03759.1, evm_27.TU.AmTr_v1.0_scaffold03766.1, evm_27.TU.AmTr_v1.0_scaffold03807.1, evm_27.TU.AmTr_v1.0_scaffold03830.1, evm_27.TU.AmTr_v1.0_scaffold03831.1, evm_27.TU.AmTr_v1.0_scaffold03926.1, evm_27.TU.AmTr_v1.0_scaffold03938.1, evm_27.TU.AmTr_v1.0_scaffold03988.1, evm_27.TU.AmTr_v1.0_scaffold03992.1, evm_27.TU.AmTr_v1.0_scaffold04052.1, evm_27.TU.AmTr_v1.0_scaffold04055.1, evm_27.TU.AmTr_v1.0_scaffold04075.1, evm_27.TU.AmTr_v1.0_scaffold04164.1, evm_27.TU.AmTr_v1.0_scaffold04217.1, evm_27.TU.AmTr_v1.0_scaffold04217.2, evm_27.TU.AmTr_v1.0_scaffold04264.1,
evm_27.TU.AmTr_v1.0_scaffold04272.2, evm_27.TU.AmTr_v1.0_scaffold04275.1, evm_27.TU.AmTr_v1.0_scaffold04275.2, evm_27.TU.AmTr_v1.0_scaffold04277.1, evm_27.TU.AmTr_v1.0_scaffold04315.1, evm_27.TU.AmTr_v1.0_scaffold04335.1, evm_27.TU.AmTr_v1.0_scaffold04408.1, evm_27.TU.AmTr_v1.0_scaffold04411.1, evm_27.TU.AmTr_v1.0_scaffold04453.2, evm_27.TU.AmTr_v1.0_scaffold04488.1, evm_27.TU.AmTr_v1.0_scaffold04495.3, evm_27.TU.AmTr_v1.0_scaffold04501.1, evm_27.TU.AmTr_v1.0_scaffold04541.1, evm_27.TU.AmTr_v1.0_scaffold04578.1, evm_27.TU.AmTr_v1.0_scaffold04606.1, evm_27.TU.AmTr_v1.0_scaffold04619.1, evm_27.TU.AmTr_v1.0_scaffold04647.1, evm_27.TU.AmTr_v1.0_scaffold04720.2, evm_27.TU.AmTr_v1.0_scaffold04738.1, evm_27.TU.AmTr_v1.0_scaffold04785.3, evm_27.TU.AmTr_v1.0_scaffold04794.1, evm_27.TU.AmTr_v1.0_scaffold04823.1, evm_27.TU.AmTr_v1.0_scaffold04826.1, evm_27.TU.AmTr_v1.0_scaffold04829.1, evm_27.TU.AmTr_v1.0_scaffold04834.1,
evm_27.TU.AmTr_v1.0_scaffold04872.1, evm_27.TU.AmTr_v1.0_scaffold04906.1, evm_27.TU.AmTr_v1.0_scaffold04934.1, evm_27.TU.AmTr_v1.0_scaffold04985.1, evm_27.TU.AmTr_v1.0_scaffold04985.2, evm_27.TU.AmTr_v1.0_scaffold04997.1, evm_27.TU.AmTr_v1.0_scaffold05043.1, evm_27.TU.AmTr_v1.0_scaffold05059.1, evm_27.TU.AmTr_v1.0_scaffold05100.1, evm_27.TU.AmTr_v1.0_scaffold05220.1, evm_27.TU.AmTr_v1.0_scaffold05271.1, evm_27.TU.AmTr_v1.0_scaffold05347.1, evm_27.TU.AmTr_v1.0_scaffold05350.1, evm_27.TU.AmTr_v1.0_scaffold05409.1, evm_27.TU.AmTr_v1.0_scaffold05413.1, evm_27.TU.AmTr_v1.0_scaffold05431.1, evm_27.TU.AmTr_v1.0_scaffold05443.1, evm_27.TU.AmTr_v1.0_scaffold05456.1, evm_27.TU.AmTr_v1.0_scaffold05553.1, evm_27.TU.AmTr_v1.0_scaffold05592.1, evm_27.TU.AmTr_v1.0_scaffold05602.1, evm_27.TU.AmTr_v1.0_scaffold05646.2, evm_27.TU.AmTr_v1.0_scaffold05661.1, evm_27.TU.AmTr_v1.0_scaffold05727.1, evm_27.TU.AmTr_v1.0_scaffold05733.1,
evm_27.TU.AmTr_v1.0_scaffold05739.1
